Organism: candidate division MSBL1 archaeon SCGC-AAA259I09. Proteins placed by automatic annotation (unreviewed entries).

Sub-pathway: NAD(+) from deamido-NAD(+) (ammonia route)
Step 1 of 1: NAD(+) synthase (EC 6.3.1.5). Genes: nadE (AKJ37_02315, A0A133UUF0)
  deamido-NAD(+) + NH4(+) + ATP = AMP + diphosphate + NAD(+) + H(+) [RHEA:21188]

Pathway: NAD(+) biosynthesis (cofactor biosynthesis) in candidate division MSBL1 archaeon SCGC-AAA259I09.
